Target: Pigr
Organism: Mus musculus (translated from human by orthology)
Evidence: text mining, prediction, high-throughput screens or automatic expansion of pathway diagrams; not curated as such by hand
Identifier: O70570
Protein name: Polymeric immunoglobulin receptor

Text-mined or predicted regulation:
- Prkcb (Protein kinase C beta type) acts on Pigr [NetworKIN; PMID 17570479]
- Nr3c1 (Glucocorticoid receptor) induces transcription of Pigr [GEREDB; PMID 19925828]
- Transcription factors without a cited paper, each regulates transcription of Pigr: Ctcf, Egr1, Stat1 [PAZAR, DoRothEA confidence D]
- Phosphorylation at Ser680 by Prkcb [KEA; PMID 17570479]